Organism: Palaeococcus pacificus DY20341, genome GCF_000725425.1 (Euryarchaeota); 4 of 7 orthologous groups of one pathway present.

- NrdD, Anaerobic ribonucleoside-triphosphate reductase (COG1328; EC 1.1.98.6): PAP_RS09340 (WP_048165750.1, 889 aa)
  a ribonucleoside 5'-triphosphate + formate + H(+) = a 2'-deoxyribonucleoside 5'-triphosphate + CO2 + H2O
- Dcd, dCTP deaminase (COG0717; EC 3.5.4.13): PAP_RS02255 (WP_048164497.1, 156 aa)
  dCTP + H2O + H(+) = dUTP + NH4(+)
- ThyX, Thymidylate synthase, FAD-dependent (COG1351; EC 2.1.1.148): PAP_RS01560 (WP_048164281.1, 244 aa)
  dUMP + (6R)-5,10-methylene-5,6,7,8-tetrahydrofolate + NADPH + H(+) = dTMP + (6S)-5,6,7,8-tetrahydrofolate + NADP(+)
- Tmk, Thymidylate kinase (COG0125; EC 2.7.4.9): PAP_RS02545 (WP_048164550.1, 211 aa)
  dTMP + ATP = dTDP + ADP
Not found in this genome: Dut (COG0756), Dut2 (COG4508), ThyA (COG0207)

Pathway or system: Thymidylate biosynthesis.
